Peptidoglycan biosynthesis - Pseudorhodobacter turbinis
KEGG pathway pseb00550
Organism: Pseudorhodobacter turbinis (Prokaryotes > Bacteria > Alphaproteobacteria > Pseudorhodobacter)
Genes are placed on KEGG's reference pathway by orthology. The organism may not use every step.
Class: Metabolism > Glycan biosynthesis and metabolism

## Reactions
- UDP-N-acetyl-alpha-D-glucosamine => UDP-N-acetyl-3-(1-carboxyvinyl)-D-glucosamine. Phosphoenolpyruvate + UDP-N-acetyl-alpha-D-glucosamine <=> UDP-N-acetyl-3-(1-carboxyvinyl)-D-glucosamine + Orthophosphate (R00660, EC 2.5.1.7). Catalysed by UDP-N-acetylglucosamine 1-carboxyvinyltransferase: murA (EOK75_15890).
- UDP-N-acetyl-3-(1-carboxyvinyl)-D-glucosamine => UDP-N-acetylmuramate. UDP-N-acetylmuramate + NAD+ <=> UDP-N-acetyl-3-(1-carboxyvinyl)-D-glucosamine + NADH + H+ (R03191, EC 1.3.1.98). Catalysed by UDP-N-acetylmuramate dehydrogenase: murB (EOK75_04510).
- UDP-N-acetylmuramate => UDP-N-acetylmuramoyl-L-alanine. ATP + UDP-N-acetylmuramate + L-Alanine <=> ADP + Orthophosphate + UDP-N-acetylmuramoyl-L-alanine (R03193, EC 6.3.2.8). Catalysed by UDP-N-acetylmuramate--alanine ligase: EOK75_04520.
- UDP-N-acetylmuramoyl-L-alanine => UDP-N-acetylmuramoyl-L-alanyl-D-glutamate. ATP + UDP-N-acetylmuramoyl-L-alanine + D-Glutamate <=> ADP + Orthophosphate + UDP-N-acetylmuramoyl-L-alanyl-D-glutamate (R02783, EC 6.3.2.9). Catalysed by UDP-N-acetylmuramoylalanine--D-glutamate ligase: EOK75_04535.
- UDP-N-acetylmuramoyl-L-alanyl-gamma-D-glutamyl-L-lysine + D-Alanyl-D-alanine => UDPMurNAc(oyl-L-Ala-D-gamma-Glu-L-Lys-D-Ala-D-Ala). ATP + UDP-N-acetylmuramoyl-L-alanyl-gamma-D-glutamyl-L-lysine + D-Alanyl-D-alanine <=> ADP + Orthophosphate + UDPMurNAc(oyl-L-Ala-D-gamma-Glu-L-Lys-D-Ala-D-Ala) (R04573, EC 6.3.2.10). Catalysed by UDP-N-acetylmuramoyl-tripeptide--D-alanyl-D-alanine ligase: murF (EOK75_04545).
- UDPMurNAc(oyl-L-Ala-D-gamma-Glu-L-Lys-D-Ala-D-Ala) + di-trans,poly-cis-Undecaprenyl phosphate => MurAc(oyl-L-Ala-D-gamma-Glu-L-Lys-D-Ala-D-Ala)-diphospho-undecaprenol. UDPMurNAc(oyl-L-Ala-D-gamma-Glu-L-Lys-D-Ala-D-Ala) + di-trans,poly-cis-Undecaprenyl phosphate <=> UMP + MurAc(oyl-L-Ala-D-gamma-Glu-L-Lys-D-Ala-D-Ala)-diphospho-undecaprenol (R05629, EC 2.7.8.13). Catalysed by phospho-N-acetylmuramoyl-pentapeptide-transferase: EOK75_04540.
- MurAc(oyl-L-Ala-D-gamma-Glu-L-Lys-D-Ala-D-Ala)-diphospho-undecaprenol => Undecaprenyl-diphospho-N-acetylmuramoyl-(N-acetylglucosamine)-L-alanyl-gamma-D-glutamyl-L-lysyl-D-alanyl-D-alanine. MurAc(oyl-L-Ala-D-gamma-Glu-L-Lys-D-Ala-D-Ala)-diphospho-undecaprenol + UDP-N-acetyl-alpha-D-glucosamine <=> Undecaprenyl-diphospho-N-acetylmuramoyl-(N-acetylglucosamine)-L-alanyl-gamma-D-glutamyl-L-lysyl-D-alanyl-D-alanine + UDP (R05662, EC 2.4.1.227). Catalysed by UDP-N-acetylglucosamine--N-acetylmuramyl-(pentapeptide) pyrophosphoryl-undecaprenol N-acetylglucosamine transferase: EOK75_04525.
- UDP-N-acetylmuramoyl-L-alanyl-D-glutamate => UDP-N-acetylmuramoyl-L-alanyl-gamma-D-glutamyl-meso-2,6-diaminopimelate. ATP + UDP-N-acetylmuramoyl-L-alanyl-D-glutamate + meso-2,6-Diaminoheptanedioate <=> ADP + Orthophosphate + UDP-N-acetylmuramoyl-L-alanyl-gamma-D-glutamyl-meso-2,6-diaminopimelate (R02788, EC 6.3.2.13). Catalysed by UDP-N-acetylmuramoyl-L-alanyl-D-glutamate--2,6-diaminopimelate ligase: EOK75_04550.
- UDP-N-acetylmuramoyl-L-alanyl-gamma-D-glutamyl-meso-2,6-diaminopimelate + D-Alanyl-D-alanine => UDP-N-acetylmuramoyl-L-alanyl-D-glutamyl-6-carboxy-L-lysyl-D-alanyl-D-alanine. ATP + UDP-N-acetylmuramoyl-L-alanyl-gamma-D-glutamyl-meso-2,6-diaminopimelate + D-Alanyl-D-alanine <=> ADP + Orthophosphate + UDP-N-acetylmuramoyl-L-alanyl-D-glutamyl-6-carboxy-L-lysyl-D-alanyl-D-alanine (R04617, EC 6.3.2.10). Catalysed by UDP-N-acetylmuramoyl-tripeptide--D-alanyl-D-alanine ligase: murF.
- UDP-N-acetylmuramoyl-L-alanyl-D-glutamyl-6-carboxy-L-lysyl-D-alanyl-D-alanine + di-trans,poly-cis-Undecaprenyl phosphate => Undecaprenyl-diphospho-N-acetylmuramoyl-L-alanyl-D-glutamyl-meso-2,6-diaminopimeloyl-D-alanyl-D-alanine. UDP-N-acetylmuramoyl-L-alanyl-D-glutamyl-6-carboxy-L-lysyl-D-alanyl-D-alanine + di-trans,poly-cis-Undecaprenyl phosphate <=> UMP + Undecaprenyl-diphospho-N-acetylmuramoyl-L-alanyl-D-glutamyl-meso-2,6-diaminopimeloyl-D-alanyl-D-alanine (R05630, EC 2.7.8.13). Catalysed by phospho-N-acetylmuramoyl-pentapeptide-transferase: EOK75_04540.
- Undecaprenyl-diphospho-N-acetylmuramoyl-L-alanyl-D-glutamyl-meso-2,6-diaminopimeloyl-D-alanyl-D-alanine => Undecaprenyl-diphospho-N-acetylmuramoyl-(N-acetylglucosamine)-L-alanyl-D-glutamyl-meso-2,6-diaminopimeloyl-D-alanyl-D-alanine. Undecaprenyl-diphospho-N-acetylmuramoyl-L-alanyl-D-glutamyl-meso-2,6-diaminopimeloyl-D-alanyl-D-alanine + UDP-N-acetyl-alpha-D-glucosamine <=> Undecaprenyl-diphospho-N-acetylmuramoyl-(N-acetylglucosamine)-L-alanyl-D-glutamyl-meso-2,6-diaminopimeloyl-D-alanyl-D-alanine + UDP (R05032, EC 2.4.1.227). Catalysed by UDP-N-acetylglucosamine--N-acetylmuramyl-(pentapeptide) pyrophosphoryl-undecaprenol N-acetylglucosamine transferase: EOK75_04525.
- UDP-N-acetyl-3-(1-carboxyvinyl)-D-glucosamine => UDP-N-acetylmuramate. UDP-N-acetylmuramate + NADP+ <=> UDP-N-acetyl-3-(1-carboxyvinyl)-D-glucosamine + NADPH + H+ (R03192, EC 1.3.1.98). Catalysed by UDP-N-acetylmuramate dehydrogenase: murB.
- D-Alanine <=> D-Alanyl-D-alanine. ATP + 2 D-Alanine <=> ADP + Orthophosphate + D-Alanyl-D-alanine (R01150, EC 6.3.2.4). Catalysed by D-alanine-D-alanine ligase: EOK75_04505.
- trans,trans-Farnesyl diphosphate => di-trans,poly-cis-Undecaprenyl diphosphate. trans,trans-Farnesyl diphosphate + 8 Isopentenyl diphosphate <=> di-trans,poly-cis-Undecaprenyl diphosphate + 8 Diphosphate (R06447, EC 2.5.1.31). Catalysed by undecaprenyl diphosphate synthase: uppS (EOK75_14005).
- di-trans,poly-cis-Undecaprenyl diphosphate => di-trans,poly-cis-Undecaprenyl phosphate. di-trans,poly-cis-Undecaprenyl diphosphate + H2O <=> di-trans,poly-cis-Undecaprenyl phosphate + Orthophosphate (R05627, EC 3.6.1.27). Catalysed by undecaprenyl-diphosphatase: EOK75_10295.

## Other genes on the map
- mtgA (EOK75_10320): monofunctional biosynthetic peptidoglycan transglycosylase [K03814; EC 2.4.99.28]
- EOK75_13225: PBP1A family penicillin-binding protein [K05366; EC 2.4.99.28, 3.4.16.4]
- pbpC (EOK75_08215): penicillin-binding protein 1C [K05367; EC 2.4.99.28]
- mrdA (EOK75_04795): penicillin-binding protein 2 [K05515; EC 3.4.16.4]
- mrdA (EOK75_07085): penicillin-binding protein 2 [K05515; EC 3.4.16.4]
- EOK75_04555: penicillin-binding protein 2 [K03587; EC 3.4.16.4]
- EOK75_12825: D-alanyl-D-alanine carboxypeptidase [K07258; EC 3.4.16.4]
- dacB (EOK75_12385): D-alanyl-D-alanine carboxypeptidase/D-alanyl-D-alanine-endopeptidase [K07259; EC 3.4.16.4, 3.4.21.-]
